Organism: Hydrogenophaga PBC, genome GCF_000263795.2 (Betaproteobacteria); 6 of 11 orthologous groups of one pathway present.

- SsnA, Cytosine deaminase (COG0402; EC 3.5.4.1): Q5W_RS03520 (WP_009517914.1, 427 aa), Q5W_RS08520 (WP_009520379.1, 454 aa), Q5W_RS20850 (WP_009516178.1, 433 aa), Q5W_RS22380 (WP_009515162.1, 460 aa), Q5W_RS22870 (WP_009519526.1, 462 aa)
- Upp, Uracil phosphoribosyltransferase (COG0035; EC 2.4.2.9): Q5W_RS02815 (WP_009516579.1, 210 aa)
- PyrR, Uracil phosphoribosyltransferase (COG2065; EC 2.4.2.9): Q5W_RS16060 (WP_009517764.1, 167 aa)
- DeoA, Thymidine phosphorylase (COG0213; EC 2.4.2.4): Q5W_RS09930 (WP_003121540.1, 515 aa)
- NrdB, Ribonucleotide reductase beta subunit (COG0208; EC 1.17.4.1): Q5W_RS02775 (WP_009516571.1, 394 aa)
- NrdA, Ribonucleotide reductase alpha subunit (COG0209; EC 1.17.4.1): Q5W_RS02780 (WP_148663145.1, 966 aa), Q5W_RS04230 (WP_009520389.1, 813 aa)
Not found in this genome: Cdd (COG0295), Udk (COG0572), Tdk (COG1435), Udp (COG2820), URH1 (COG1957)

Pathway or system: Pyrimidine salvage.
